Glutathione biosynthesis in Onchocerca flexuosa

Class: Sulfur metabolism. Proteins placed by automatic annotation (unreviewed entries).

Sub-pathway: glutathione from L-cysteine and L-glutamate
Step 1 of 2: glutamate--cysteine ligase (EC 6.3.2.2). Genes: OFLC_LOCUS5945 (A0A183HEN4), OFLC_LOCUS8455 (A0A183HLU6), OFLC_LOCUS8742 (A0A183HMN1), OFLC_LOCUS9683 (A0A183HQC2), X798_06132 (A0A238BNK7)
  L-cysteine + L-glutamate + ATP = gamma-L-glutamyl-L-cysteine + ADP + phosphate + H(+) [RHEA:13285]
Step 2 of 2: glutathione synthase (EC 6.3.2.3). Genes: OFLC_LOCUS408 (A0A183GYU8), X798_00957 (A0A238C2T9)
  gamma-L-glutamyl-L-cysteine + glycine + ATP = glutathione + ADP + phosphate + H(+) [RHEA:13557]

Not placed at a step:
Other members. Genes: OFLC_LOCUS15526 (A0A183I714), X798_05893 (A0A238BR89)
